One subsystem of KBase model GCF_000829415.1, a genome-scale metabolic model of Pseudomonas sp. StFLB209: 9 reactions and 8 genes.
The model file names no subsystems; reactions are grouped by the subsystem or pathway that their identifiers have in BiGG, VMH, KEGG or MetaCyc, so a group may be only a fragment of its pathway.

1. 2-Methyl-3-oxopropanoate:NAD+ oxidoreductase (CoA-propanoylating), EC 1.2.1.27
   NAD + CoA + 3-Oxo-2-methylpropanoate <-> NADH + CO2 + Propionyl-CoA  (cytosol)
   Genes: PSCI_RS22660

2. propanoyl-CoA:oxaloacetate C-propanoyltransferase (thioester-hydrolysing, 1-carboxyethyl-forming), EC 2.3.3.5, 4.1.3.31
   H2O + Oxaloacetate + Propionyl-CoA -> CoA + H+ + 2-Methylcitrate  (cytosol)
   Genes: PSCI_RS24270

3. 2-Hydroxybutane-1,2,3-tricarboxylate hydro-lyase, EC 4.2.1.79
   2-Methylcitrate <-> H2O + cis-2-Methylaconitate  (cytosol)
   Genes: PSCI_RS24265

4. (2S,3R)-3-Hydroxybutane-1,2,3-tricarboxylate hydro-lyase, EC 4.2.1.99
   Methylisocitrate <-> H2O + cis-2-Methylaconitate  (cytosol)
   Genes: PSCI_RS27695

5. propanoyl-CoA:phosphate propanoyltransferase, EC 2.3.1.-, 2.3.1.222, 2.3.1.8
   Phosphate + Propionyl-CoA <-> CoA + Propionyl phosphate  (cytosol)
   Genes: PSCI_RS03945

6. Propanoate:CoA ligase (ADP-forming), EC 6.2.1.13
   ATP + CoA + Propionate <-> ADP + Phosphate + Propionyl-CoA  (cytosol)
   Genes: PSCI_RS00900 and PSCI_RS04970

7. (2S,3R)-3-hydroxybutane-1,2,3-tricarboxylate pyruvate-lyase (succinate-forming), EC 4.1.3.30
   Methylisocitrate <-> Pyruvate + Succinate  (cytosol)
   Genes: PSCI_RS24275

8. ATP:propanoate adenylyltransferase, EC 6.2.1.1, 6.2.1.17
   PPi + Propionyladenylate -> ATP + Propionate  (cytosol)
   Genes: PSCI_RS00900 and PSCI_RS04970

9. Propionyladenylate:CoA propionyltransferase, EC 6.2.1.1, 6.2.1.17
   CoA + Propionyladenylate -> AMP + H+ + Propionyl-CoA  (cytosol)
   Genes: PSCI_RS00900 and PSCI_RS04970

Subsystem: Propanoate metabolism